L-phenylalanine degradation in Pseudidiomarina sediminum

Class: Amino-acid degradation. Proteins placed by automatic annotation (unreviewed entries).

Sub-pathway: acetoacetate and fumarate from L-phenylalanine
Step 1 of 6: phenylalanine 4-monooxygenase (EC 1.14.16.1). Genes: CWI80_01160 (A0A432Z832)
  (6R)-L-erythro-5,6,7,8-tetrahydrobiopterin + L-phenylalanine + O2 = (4aS,6R)-4a-hydroxy-L-erythro-5,6,7,8-tetrahydrobiopterin + L-tyrosine [RHEA:20273]
